One subsystem of EMBL GEMs Aquimarina agarilytica ZC1, a genome-scale metabolic model of Aquimarina agarilytica ZC1: 3 reactions and 3 genes.
The model file names no subsystems; reactions are grouped by the subsystem or pathway that their identifiers have in BiGG, VMH, KEGG or MetaCyc, so a group may be only a fragment of its pathway.

1. Adenylate kinase (Inorganic triphosphate), EC 2.7.4.3
   AMP + Inorganic triphosphate <=> ADP + Diphosphate  (cytosol)
   Genes: WP_010180624.1

2. CTP synthase  NH3, EC 6.3.4.2
   ATP + Ammonium + UTP => ADP + CTP + 2 H+ + Phosphate  (cytosol)
   Genes: WP_010180339.1

3. 5-Methylcytosine aminohydrolase, EC 3.5.4.1
   H+ + H2O + 5-Methylcytosine <=> Ammonium + Thymine  (cytosol)
   Genes: WP_010177302.1

Subsystem: Nucleotide Metabolism